Biosynthesis of enediyne antibiotics - Streptomyces aquilus
KEGG pathway saqu01059
Organism: Streptomyces aquilus (Prokaryotes > Bacteria > Actinomycetota > Streptomyces)
Derived from the reference map by orthology, which does not show that the pathway is active here.
Class: Metabolism > Metabolism of terpenoids and polyketides

Enediyne natural products are potent antitumor antibiotics produced by a variety of Actinomycetes. Enediyne has a unique structure consisting of three building blocks: aromatic, sugar and enediyne core. The enediyne core contains two acetylenic groups conjugated to a double bond in a 9- or 10-membered ring, and it is synthesized by an iterative type I polyketide synthase and other tailoring proteins. The 10-membered enediyne such as calicheamicin also contains an allylic trisulfide group, which acts as a trigger for diradical formation. This diagram shows the biosynthesis of C-1027, maduropeptin, neocarzinostatin, kedarcidin and calicheamicin. Some aromatic moieties are synthesized via iterative type I polyketide synthases, and others are derived from chorismate and aromatic amino acids such as tyrosine and azatyrosine. Finally, the aromatic and sugar building blocks are attached to the enediyne core by acyltransferases, condensation enzymes and glucosyltransferases.

## Reactions
2-Hydroxy-5-methyl-1-naphthoate => 2,7-Dihydroxy-5-methyl-1-naphthoate. 2-Hydroxy-5-methyl-1-naphthoate + 2 Reduced ferredoxin + 2 H+ + Oxygen <=> 2,7-Dihydroxy-5-methyl-1-naphthoate + 2 Oxidized ferredoxin + H2O (R10796, EC 1.14.15.31). Catalysed by 2-hydroxy-5-methyl-1-naphthoate 7-hydroxylase: EJC51_22545, EJC51_36380.
